A KEGG organism pathway
Organism: Natronobacterium gregoryi (Prokaryotes > Archaea > Methanobacteriota > Natronobacterium)
The steps and any description are KEGG's general ones. This genome's genes are matched to them by orthology.

Interactions and regulation (reference wiring, genes placed by orthology):
* Key: -> activation, -| inhibition, => induced expression, =| repressed expression, --- binding, -+- dissociation, ..> indirect effect, -/- lost interaction, ... state change.
* Natgr_1063 [moaD]/Natgr_1128 [moaD]/Natgr_3105 [moaD] -> Natgr_2420 [MOCS2B]

Genes:
* Natgr_2191: rhodanese-related sulfurtransferase [K01011; EC 2.8.1.1, 2.8.1.2]
* Natgr_3159: rhodanese-related sulfurtransferase [K01011; EC 2.8.1.1, 2.8.1.2]
* Natgr_3655: rhodanese-related sulfurtransferase [K01011; EC 2.8.1.1, 2.8.1.2]
* Natgr_2859: putative redox protein, regulator of disulfide bond formation [K04085; EC 2.8.1.-]
* Natgr_2420: molybdopterin converting factor, large subunit [K03635; EC 2.8.1.12]
* Natgr_2706: putative molybdenum cofactor biosynthesis protein A, archaeal [K03639; EC 4.1.99.22]
* Natgr_1063: MoaD family protein [K03636]
* Natgr_1128: MoaD family protein [K03636]
* Natgr_3105: molybdopterin converting factor, small subunit [K03636]
* Natgr_0373: molybdenum cofactor biosynthesis protein MoaC [K03637; EC 4.6.1.17]
* Natgr_1004: molybdopterin biosynthesis enzyme [K03638; EC 2.7.7.75]
* Natgr_1300: molybdenum cofactor synthesis domain protein [K03638; EC 2.7.7.75]
* Natgr_0131: thiamine biosynthesis ATP pyrophosphatase [K03151; EC 2.8.1.4]
* Natgr_1638: sulfur transfer protein involved in thiamine biosynthesis [K03154]

The pathway described above: Sulfur relay system - Natronobacterium gregoryi
KEGG pathway nge04122
Class: Genetic Information Processing > Folding, sorting and degradation
